Glyoxylate cycle in Pseudocercospora eumusae

Class: Carbohydrate metabolism. Proteins placed by automatic annotation (unreviewed entries).

Sub-pathway: (S)-malate from isocitrate
Step 2 of 2: malate synthase (EC 2.3.3.9). Genes: AC578_7921 (A0A139HPG4)
  glyoxylate + acetyl-CoA + H2O = (S)-malate + CoA + H(+) [RHEA:18181]
